A KEGG organism pathway
Organism: Cheilinus undulatus (humphead wrasse) (Eukaryotes > Animals > Fishes > other Teleostei)
Projected from a reference pathway through KEGG orthologs, so not all of it need apply to this organism.

Reaction sequence 1:
1) N-Acylsphingosine => Galactosylceramide. UDP-alpha-D-galactose + N-Acylsphingosine <=> UDP + Galactosylceramide (R01500, EC 2.4.1.47). Catalysed by ceramide galactosyltransferase: ugt8 (121509021).
2) Galactosylceramide => Sulfatide. 3'-Phosphoadenylyl sulfate + Galactosylceramide <=> Adenosine 3',5'-bisphosphate + Sulfatide (R04017, EC 2.8.2.11). Catalysed by galactosylceramide sulfotransferase: gal3st1a (121510157), gal3st1b (121524813), 121529534.
3) New starting compound: 1-Alkyl-2-acylglycerol => Galactosyl-1-alkyl-2-acylglycerol. 1-Alkyl-2-acylglycerol + UDP-alpha-D-galactose <=> Galactosyl-1-alkyl-2-acylglycerol + UDP (R10804, EC 2.4.1.47). Catalysed by ceramide galactosyltransferase: ugt8.
4) Galactosyl-1-alkyl-2-acylglycerol => Seminolipid. 3'-Phosphoadenylyl sulfate + Galactosyl-1-alkyl-2-acylglycerol <=> Adenosine 3',5'-bisphosphate + Seminolipid (R10805, EC 2.8.2.11). Catalysed by galactosylceramide sulfotransferase: gal3st1a, gal3st1b, 121529534.

Further reactions:
- 1-(1-Alkenyl)-sn-glycero-3-phosphocholine => sn-Glycero-3-phosphocholine. 1-(1-Alkenyl)-sn-glycero-3-phosphocholine + H2O <=> Aldehyde + sn-Glycero-3-phosphocholine (R02745, EC 3.3.2.2). Catalysed by alkenylglycerophosphocholine hydrolase: tmem86b (121504018), tmem86a (121515181).
- sn-Glycero-3-phosphoethanolamine => 1-(1-Alkenyl)-sn-glycero-3-phosphoethanolamine. 1-(1-Alkenyl)-sn-glycero-3-phosphoethanolamine + H2O <=> Aldehyde + sn-Glycero-3-phosphoethanolamine (R03415, EC 3.3.2.2). Catalysed by alkenylglycerophosphocholine hydrolase: tmem86b, tmem86a.
- 1-(1-Alkenyl)-sn-glycero-3-phosphoethanolamine => O-1-Alk-1-enyl-2-acyl-sn-glycero-3-phosphoethanolamine. Acyl-CoA + 1-(1-Alkenyl)-sn-glycero-3-phosphoethanolamine <=> CoA + O-1-Alk-1-enyl-2-acyl-sn-glycero-3-phosphoethanolamine (R04413, EC 2.3.1.121). Catalysed by lysophospholipid acyltransferase: lpcat4 (121504167).
- O-1-Alk-1-enyl-2-acyl-sn-glycero-3-phosphoethanolamine => 1-(1-Alkenyl)-sn-glycero-3-phosphoethanolamine. O-1-Alk-1-enyl-2-acyl-sn-glycero-3-phosphoethanolamine + H2O <=> 1-(1-Alkenyl)-sn-glycero-3-phosphoethanolamine + Carboxylate (R07379, EC 3.1.1.4). Catalysed by secretory phospholipase A2: pla2g12a (121508512), 121508778, 121509807, 121509808, 121510258, pla2g12b (121511087), proca1 (121516893), pla2g3 (121524747), 121525524, pla2g10 (121529587); phospholipase B1, membrane-associated: 121521159, plb1 (121526345); cytosolic phospholipase A2: 121503972, pla2g4ab (121511975), 121529060, 121529061, 121529063; calcium-independent phospholipase A2: pla2g6 (121508835); HRAS-like suppressor 3: plaat1l (121506163), 121516197, 121526468.
- 1-(1-Alkenyl)-sn-glycero-3-phosphoethanolamine => 1-(1-Alkenyl)-sn-glycerol. 1-(1-Alkenyl)-sn-glycero-3-phosphoethanolamine + H2O <=> 1-(1-Alkenyl)-sn-glycerol + Ethanolamine phosphate (R07380, EC 3.1.4.-). Catalysed by ectonucleotide pyrophosphatase/phosphodiesterase family member 6: enpp6 (121516174).
- 1-(1-Alkenyl)-sn-glycero-3-phosphoethanolamine => 1-(1-Alkenyl)-sn-glycero-3-phosphate. 1-(1-Alkenyl)-sn-glycero-3-phosphoethanolamine + H2O <=> 1-(1-Alkenyl)-sn-glycero-3-phosphate + Ethanolamine (R07388, EC 3.1.4.39). Catalysed by ectonucleotide pyrophosphatase/phosphodiesterase family member 2: enpp2 (121513983), 121523992; lysophospholipase D: gdpd1 (121525473), gdpd3a (121529071).
- O-1-Alk-1-enyl-2-acyl-sn-glycero-3-phosphoethanolamine <=> 1-Alkenyl-2-acylglycerol. O-1-Alk-1-enyl-2-acyl-sn-glycero-3-phosphoethanolamine + CMP <=> 1-Alkenyl-2-acylglycerol + CDP-ethanolamine (R07384, EC 2.7.8.1). Catalysed by ethanolaminephosphotransferase: selenoi (121521626); choline/ethanolamine phosphotransferase: cept1b (121505023).
- O-1-Alk-1-enyl-2-acyl-sn-glycero-3-phosphoethanolamine => 2-Acyl-1-(1-alkenyl)-sn-glycero-3-phosphate. O-1-Alk-1-enyl-2-acyl-sn-glycero-3-phosphoethanolamine + H2O <=> 2-Acyl-1-(1-alkenyl)-sn-glycero-3-phosphate + Ethanolamine (R07385, EC 3.1.4.4). Catalysed by phospholipase D1/2: pld2 (121518590), pld1a (121526084), pld1b (121527253); phospholipase D3/4: 121525836, pld3 (121526175).
- 1-Alkyl-2-acetyl-sn-glycerol => 2-Acetyl-1-alkyl-sn-glycero-3-phosphocholine. CDP-choline + 1-Alkyl-2-acetyl-sn-glycerol <=> CMP + 2-Acetyl-1-alkyl-sn-glycero-3-phosphocholine (R04321, EC 2.7.8.2). Catalysed by diacylglycerol cholinephosphotransferase: chpt1 (121505560); choline/ethanolamine phosphotransferase: cept1b.
- 2-Acetyl-1-alkyl-sn-glycero-3-phosphocholine => 1-Organyl-2-lyso-sn-glycero-3-phosphocholine. 2-Acetyl-1-alkyl-sn-glycero-3-phosphocholine + H2O <=> 1-Organyl-2-lyso-sn-glycero-3-phosphocholine + Acetate (R04452, EC 3.1.1.47). Catalysed by platelet-activating factor acetylhydrolase: pla2g7 (121521883); platelet-activating factor acetylhydrolase IB subunit alpha: 121516081, 121518683; platelet-activating factor acetylhydrolase IB subunit beta/gamma: pafah1b3 (121513756), pafah1b2 (121518594).
- 1-Organyl-2-lyso-sn-glycero-3-phosphocholine => 2-Acetyl-1-alkyl-sn-glycero-3-phosphocholine. Acetyl-CoA + 1-Organyl-2-lyso-sn-glycero-3-phosphocholine <=> CoA + 2-Acetyl-1-alkyl-sn-glycero-3-phosphocholine (R03437, EC 2.3.1.67). Catalysed by lysophosphatidylcholine acyltransferase / lyso-PAF acetyltransferase: lpcat2 (121512717), 121513496, lpcat1 (121523238); lysophospholipid acyltransferase: lpcat4.
- 1-Organyl-2-lyso-sn-glycero-3-phosphocholine => 1-Radyl-2-acyl-sn-glycero-3-phosphocholine. Acyl-CoA + 1-Organyl-2-lyso-sn-glycero-3-phosphocholine <=> CoA + 1-Radyl-2-acyl-sn-glycero-3-phosphocholine (R03438, EC 2.3.1.23). Catalysed by lysophosphatidylcholine acyltransferase / lyso-PAF acetyltransferase: lpcat2, 121513496, lpcat1.
- 1-Radyl-2-acyl-sn-glycero-3-phosphocholine => 1-Organyl-2-lyso-sn-glycero-3-phosphocholine. 1-Radyl-2-acyl-sn-glycero-3-phosphocholine + H2O <=> 1-Organyl-2-lyso-sn-glycero-3-phosphocholine + Carboxylate (R07387, EC 3.1.1.4). Catalysed by secretory phospholipase A2: pla2g12a, 121508778, 121509807, 121509808, 121510258, pla2g12b, proca1, pla2g3, 121525524, pla2g10; phospholipase B1, membrane-associated: 121521159, plb1; cytosolic phospholipase A2: 121503972, pla2g4ab, 121529060, 121529061, 121529063; calcium-independent phospholipase A2: pla2g6; HRAS-like suppressor 3: plaat1l, 121516197, 121526468.
- 2-Acyl-1-alkyl-sn-glycero-3-phosphate => 1-Alkyl-2-acylglycerol. 2-Acyl-1-alkyl-sn-glycero-3-phosphate + H2O <=> 1-Alkyl-2-acylglycerol + Orthophosphate (R04162, EC 3.1.3.4). Catalysed by phospholipid phosphatase: ppap2d (121503894), 121507728, 121509271, plpp2b (121512113), plpp3 (121512475), 121520627, plpp1a (121524983), plpp2a (121525798).
- 1-Alkyl-2-acylglycerol => 1-Alkyl-2-acylglycerophosphoethanolamine. CDP-ethanolamine + 1-Alkyl-2-acylglycerol <=> CMP + 1-Alkyl-2-acylglycerophosphoethanolamine (R06364, EC 2.7.8.1). Catalysed by ethanolaminephosphotransferase: selenoi; choline/ethanolamine phosphotransferase: cept1b.
- 1-Alkyl-2-acylglycerophosphoethanolamine => O-1-Alk-1-enyl-2-acyl-sn-glycero-3-phosphoethanolamine. 1-Alkyl-2-acylglycerophosphoethanolamine + 2 Ferrocytochrome b5 + Oxygen + 2 H+ <=> O-1-Alk-1-enyl-2-acyl-sn-glycero-3-phosphoethanolamine + 2 Ferricytochrome b5 + 2 H2O (R04571, EC 1.14.19.77). Catalysed by plasmanylethanolamine desaturase: peds1a (121514918), peds1b (121517279).
- 1-Alkyl-2-acylglycerol => 1-Radyl-2-acyl-sn-glycero-3-phosphocholine. 1-Alkyl-2-acylglycerol + CDP-choline <=> 1-Radyl-2-acyl-sn-glycero-3-phosphocholine + CMP (R07389, EC 2.7.8.2). Catalysed by diacylglycerol cholinephosphotransferase: chpt1; choline/ethanolamine phosphotransferase: cept1b.
- Acylglycerone phosphate => O-Alkylglycerone phosphate. Acylglycerone phosphate + Long-chain alcohol <=> O-Alkylglycerone phosphate + Long-chain acid anion (R04311, EC 2.5.1.26). Catalysed by alkyldihydroxyacetonephosphate synthase: agps (121522965).

The pathway described above: Ether lipid metabolism - Cheilinus undulatus (humphead wrasse)
KEGG pathway cud00565
Class: Metabolism > Lipid metabolism

Modules complete in this genome:
- Sulfoglycolipids biosynthesis, ceramide/1-alkyl-2-acylglycerol => sulfatide/seminolipid (M00067)
